Organism: Gossypium hirsutum
Source: MapMan bin assignment (PLAZA 5.0)

Genes assigned to this bin (4):
Gohir.D01G154000 Gohir.D02G155000 Gohir.A01G156300 Gohir.A03G129700

MapMan bin: Cell cycle organisation > mitosis and meiosis > sister chromatid separation > spindle assembly checkpoint machinery > checkpoint protein (MAD2)
Identifier: 13.3.4.5.4
Parent bin: Cell cycle organisation > mitosis and meiosis > sister chromatid separation > spindle assembly checkpoint machinery
